DNA replication in Actinacidiphila guanduensis

Class: Genetic information processing. Proteins placed by automatic annotation (unreviewed entries).

Member: ribonucleoside-diphosphate reductase (EC 1.17.4.1). Genes: SAMN05216259_103313 (A0A1G9ZVN8), SAMN05216259_103312 (A0A1G9ZXL8)
  a 2'-deoxyribonucleoside 5'-diphosphate + [thioredoxin]-disulfide + H2O = a ribonucleoside 5'-diphosphate + [thioredoxin]-dithiol [RHEA:23252]
